A KEGG organism pathway
Organism: Dipodomys merriami (Merriam's kangaroo rat) (Eukaryotes > Animals > Mammals > Rodents)
Genes are placed on KEGG's reference pathway by orthology. The organism may not use every step.
Only part of this genome's gene assignments is listed here.

[Interactions and regulation (reference wiring, genes placed by orthology)]
- Slc8a1 group (Slc8a1, Slc8a3, 138812870 [SLC8A], 138814471 [SLC8A]) is linked to Sodium cation and Calcium cation (relation type not given).
- Calcium cation is linked to Plcd4/Plcd3/Plcd1 and Mcu (relation type not given).
- Plcd4/Plcd3/Plcd1 is linked to Itpr1/Itpr2/138816317 [ITPR1] via D-myo-Inositol 1,4,5-trisphosphate.
- Plcd4/Plcd3/Plcd1 is linked to Prkca/Prkcb/Prkcg via Diacylglycerol.
- Itpr1/Itpr2/138816317 [ITPR1] is linked to Calcium cation (relation type not given).
- Prkca/Prkcb/Prkcg is linked to Calcium cation (relation type not given).
- Chrm3 group (Chrm3, Chrm5, Adrb1, Adrb2, Adrb3, Drd1, Hrh2, Htr5a, Htr6, Htr7, Adora2a, Adora2b, Drd5, 138828396 [HTR5]) activates Gnal.
- Gnal activates Adcy1 group (Adcy1, Adcy2, Adcy3, Adcy4, Adcy7, Adcy8).
- Adcy1 group is linked to Prkaca/Prkacb via 3',5'-Cyclic AMP.
- Prkaca/Prkacb inhibits Pln by phosphorylation.
- Pln inhibits 138840927 [ATP2A].
- 138840927 [ATP2A] is linked to Calcium cation (relation type not given).
- Atp2b1 group (Atp2b1, Atp2b3, Atp2b4, 138822702 [ATP2B], 138824809 [ATP2B]) is linked to Calcium cation (relation type not given).
- Stim1/Stim2 activates Orai2/138840938 [ORAI1].
- Orai2/138840938 [ORAI1] is linked to Calcium cation (relation type not given).
- Mrln group (Mrln, Erln, 138821377 [SLN], 138838746 [SLN]) inhibits 138840927 [ATP2A].
- The complex of Vdac1/Vdac2/Vdac3 + Ppif + Slc25a4 group (Slc25a4, Slc25a5, 138811407 [SLC25A4S], 138826749 [SLC25A4S]) is linked to Calcium cation (relation type not given).
- Tnnc1/Tnnc2 is linked to Calcium cation (relation type not given).
- Cacna1d/Cacna1f/Cacna1s is linked to Calcium cation (relation type not given).
- Cacna1d/Cacna1f/Cacna1s activates Ryr2/Ryr3/138812390 [RYR1].
- Ryr2/Ryr3/138812390 [RYR1] is linked to Calcium cation (relation type not given).
- Cacna1a/Cacna1b/Cacna1e is linked to Calcium cation (relation type not given).
- Cacna1g/Cacna1h/Cacna1i is linked to Calcium cation (relation type not given).
- Grin1 group (Grin1, Grin2a, Grin2c, Grin2d, Grin3a, Grin3b, P2rx3, P2rx5, P2rx6, 138842005 [CHRNA7]) is linked to Calcium cation (relation type not given).
- Hrc binds 138840927 [ATP2A].
- Phkb/Phka1/138840454 [PHKA_B] binds Calml5 group (Calml5, Calm2, Calm1, 138812888 [CALM]).
- Calml5 group activates Mylk2 group (Mylk2, Mylk3, Mylk4, Mylk), Pde1c/Pde1a/Pde1b and Adcy1/Adcy3/Adcy8.
- Calml5 group is linked to Calcium cation (relation type not given).
- Calml5 group binds Nos2/Nos3/138837703 [NOS1].
- Ppp3cc group (Ppp3cc, Ppp3cb, Ppp3ca, Ppp3r1, Ppp3r2) binds Calml5 group.
- Ppp3cc group activates Nfatc1/Nfatc2/Nfatc4 by dephosphorylation.
- Camk1d group (Camk1d, Camk1g, Camk2b, Camk2g, Camk2d, Camk2a, Camk4, 138822680 [CAMK1], 138824786 [CAMK1]) binds Calml5 group.
- Egf group (Egf, Tgfa, Pdgfa, Pdgfb, Pdgfc, Fgf1, Fgf2, Fgf8, Fgf9, Fgf6, Fgf22, Fgf3, Fgf5, Fgf20, Fgf17, Fgf16, Fgf10, Fgf23, Vegfa, Vegfb, Vegfc, Vegfd, Ngf, Hgf, Gdnf, 138821387 [PDGFC_D], 138838829 [PDGFC_D], 138804120 [FGF], 138815878 [FGF], 138821403 [FGF], 138821422 [FGF], 138841531 [FGF], 138806843 [VEGFB], 138815842 [MST1]) activates Egfr group (Egfr, Erbb2, Erbb3, Erbb4, Pdgfra, Pdgfrb, Fgfr1, Fgfr2, Fgfr3, Fgfr4, Flt1, Flt4, Kdr, Ntrk1, Ntrk2, Ntrk3, Met, Ret, 138840241 [FLT1], 138819775 [FLT4], 138815830 [MST1R], 138830009 [RET]).
- Egfr group activates Plcg1.
- Plcg1 is linked to Itpr1/Itpr2/138816317 [ITPR1] via D-myo-Inositol 1,4,5-trisphosphate.
- Plcg1 is linked to Prkca/Prkcb/Prkcg via Diacylglycerol.
- Bdkrb1 group (Bdkrb1, Bdkrb2, Chrm2, Chrm3, Adra1a, Adra1b, Adra1d, Htr2a, Htr2b, Htr2c, Grpr, Cckar, Cckbr, Cxcr4, Ednra, Tacr1, Tacr2, Avpr1a, Avpr1b, Lhcgr, Ptger1, Ptger3, Ptgfr, Tbxa2r, Ptafr, Trhr, Ltb4r2, Cysltr1, Cysltr2, Grm1, Grm5, 138824813 [HRH1], 138837654 [AGTR1]) activates Gna11/138837019 [GNAQ]/138807567 [GNA11].
- Gna11/138837019 [GNAQ]/138807567 [GNA11] activates Plcb2 group (Plcb2, Plcb1, Plcb4, 138806839 [PLCB], 138824260 [PLCB]).
- Plcb2 group is linked to Itpr1/Itpr2/138816317 [ITPR1] via D-myo-Inositol 1,4,5-trisphosphate.
- Plcb2 group is linked to Prkca/Prkcb/Prkcg via Diacylglycerol.
- Plce1/138836079 [PLCE] is linked to Itpr1/Itpr2/138816317 [ITPR1] via D-myo-Inositol 1,4,5-trisphosphate.
- Plce1/138836079 [PLCE] is linked to Prkca/Prkcb/Prkcg via Diacylglycerol.
- Plce1/138836079 [PLCE] is linked to 3',5'-Cyclic AMP (relation type not given).
- Plcz1 is linked to Itpr1/Itpr2/138816317 [ITPR1] via D-myo-Inositol 1,4,5-trisphosphate.
- Plcz1 is linked to Prkca/Prkcb/Prkcg via Diacylglycerol.
- Casq1/Casq2 binds the complex of Asph + Ryr2/Ryr3/138812390 [RYR1].
- Ptk2b is linked to Calcium cation (relation type not given).
- Cd38 is linked to Ryr2/Ryr3/138812390 [RYR1] via Cyclic ADP-ribose.
- Cd38 is linked to ATP and NADH (relation type not given).
- Cd38 is linked to Tpcn1/Tpcn2/138806559 [TPCN1] via Nicotinic acid adenine dinucleotide phosphate.
- Tpcn1/Tpcn2/138806559 [TPCN1] is linked to Calcium cation (relation type not given).
- Sphk1/Sphk2 is linked to Sphingosine 1-phosphate (relation type not given).
- 1-Phosphatidyl-1D-myo-inositol 3,5-bisphosphate is linked to Tpcn1/Tpcn2/138806559 [TPCN1] and Mcoln1/Mcoln2 (relation type not given).
- Mcoln1/Mcoln2 is linked to Calcium cation (relation type not given).
- Itpka is linked to Calcium cation (relation type not given).

[Genes]
- Asph (138805748): aspartate beta-hydroxylase [K00476; EC 1.14.11.16]
- Mylk2 (138817305): myosin-light-chain kinase [K00907; EC 2.7.11.18]
- Mylk3 (138820261): myosin-light-chain kinase [K00907; EC 2.7.11.18]
- Mylk4 (138828496): myosin-light-chain kinase [K00907; EC 2.7.11.18]
- Mylk (138832288): myosin-light-chain kinase [K00907; EC 2.7.11.18]
- Itpka (138816239): inositol-trisphosphate 3-kinase A [K00911; EC 2.7.1.127]
- Plcg1 (138805170): phosphatidylinositol phospholipase C, gamma-1 [K01116; EC 3.1.4.11]
- Cd38 (138820672): ADP-ribosyl cyclase 1 [K01242; EC 3.2.2.6, 2.4.99.20]
- Calml5 (138806203): calmodulin-like protein 5 [K02183]
- 138812888: calmodulin-1 [K02183]
- Calm2 (138829260): calmodulin-2 isoform X1 [K02183]
- Calm1 (138831492): calmodulin-1 [K02183]
- Ngf (138816578): (RefSeq) beta-nerve growth factor [K02582]
- Prkca (138807392): classical protein kinase C alpha type [K02677; EC 2.7.11.13]
- Ntrk1 (138805428): neurotrophic tyrosine kinase receptor type 1 [K03176; EC 2.7.10.1]
- Bdkrb1 (138810567): bradykinin receptor B1 [K03915]
- Bdkrb2 (138810467): bradykinin receptor B2 [K03916]
- Chrm2 (138809831): muscarinic acetylcholine receptor M2 [K04130]
- Chrm3 (138805681): muscarinic acetylcholine receptor M3 [K04131]
- Chrm5 (138816122): muscarinic acetylcholine receptor M5 [K04133]
- Adra1a (138823391): adrenergic receptor alpha-1A [K04135]
- Adra1b (138807997): adrenergic receptor alpha-1B [K04136]
- Adra1d (138816767): adrenergic receptor alpha-1D [K04137]
- Adrb1 (138803891): adrenergic receptor beta-1 [K04141]
- Adrb2 (138837483): adrenergic receptor beta-2 [K04142]
- Adrb3 (138823007): adrenergic receptor beta-3 [K04143]
- Drd1 (138837612): dopamine receptor D1 [K04144]
- 138824813: histamine H1 receptor-like [K04149]
- Hrh2 (138837608): histamine receptor H2 [K04150]
- Htr2a (138814211): 5-hydroxytryptamine receptor 2 [K04157]
- Htr2b (138822297): 5-hydroxytryptamine receptor 2 [K04157]
- Htr2c (138839401): 5-hydroxytryptamine receptor 2 [K04157]
- Htr5a (138809971): 5-hydroxytryptamine receptor 5 [K04161]
- 138828396: 5-hydroxytryptamine receptor 5 [K04161]
- Htr6 (138838006): 5-hydroxytryptamine receptor 6 [K04162]
- Htr7 (138826117): 5-hydroxytryptamine receptor 7 [K04163]
- 138837654: type-1 angiotensin II receptor isoform X1 [K04166]
- Grpr (138839715): gastrin-releasing peptide receptor [K04169]
- Cxcr4 (138828105): (RefSeq) C-X-C chemokine receptor type 4 [K04189]
- Cckar (138820862): cholecystokinin A receptor [K04194]
- Cckbr (138836253): cholecystokinin B receptor [K04195]
- Ednra (138826863): endothelin receptor type A [K04197]
- Tacr1 (138804677): tachykinin receptor 1 [K04222]
- Tacr2 (138826032): tachykinin receptor 2 [K04223]
- Avpr1a (138803797): arginine vasopressin receptor 1A [K04226]
- Avpr1b (138841017): arginine vasopressin receptor 1B [K04227]
- Lhcgr (138829038): lutropin-choriogonadotropic hormone receptor [K04248]
- Ptger1 (138813761): prostaglandin E receptor 1 [K04258]
- Ptger3 (138816882): prostaglandin E receptor 3 [K04260]
- Ptgfr (138817015): prostaglandin F receptor [K04262]
- Tbxa2r (138813462): thromboxane A2 receptor [K04264]
- Adora2a (138808494): adenosine receptor A2a [K04266]
- Adora2b (138830840): adenosine receptor A2b [K04267]
- Ptafr (138838225): platelet-activating factor receptor [K04279]
- Trhr (138806313): thyrotropin-releasing hormone receptor [K04282]
- Ltb4r2 (138829582): leukotriene B4 receptor 2 [K04297]
- Cysltr1 (138839494): cysteinyl leukotriene receptor 1 [K04322]
- Cysltr2 (138814201): cysteinyl leukotriene receptor 2 [K04323]
- Cacna1a (138817803): voltage-dependent calcium channel P/Q type alpha-1A [K04344]
- Prkaca (138813751): protein kinase A [K04345; EC 2.7.11.11]
- Prkacb (138817048): protein kinase A [K04345; EC 2.7.11.11]
- Ppp3cc (138823349): serine/threonine-protein phosphatase 2B catalytic subunit [K04348; EC 3.1.3.16]
- Ppp3cb (138825902): serine/threonine-protein phosphatase 2B catalytic subunit [K04348; EC 3.1.3.16]
- Ppp3ca (138826939): serine/threonine-protein phosphatase 2B catalytic subunit [K04348; EC 3.1.3.16]
- Egf (138826992): (RefSeq) pro-epidermal growth factor [K04357]
- 138804120: fibroblast growth factor 7 [K04358]
- Fgf8 (138807841): (RefSeq) fibroblast growth factor 8 isoform X1 [K04358]
- Fgf9 (138814166): (RefSeq) fibroblast growth factor 9 [K04358]
- 138815878: fibroblast growth factor 7 [K04358]
- Fgf6 (138816326): (RefSeq) fibroblast growth factor 6 [K04358]
- Fgf22 (138817638): (RefSeq) fibroblast growth factor 22 [K04358]
- Fgf3 (138818630): (RefSeq) fibroblast growth factor 3 [K04358]
- Fgf5 (138820621): (RefSeq) fibroblast growth factor 5 [K04358]
- 138821403: fibroblast growth factor 18-like [K04358]
- 138821422: fibroblast growth factor 18-like [K04358]
- Fgf20 (138823023): (RefSeq) fibroblast growth factor 20 [K04358]
- Fgf17 (138823064): (RefSeq) fibroblast growth factor 17 isoform X1 [K04358]
- Fgf16 (138839496): (RefSeq) fibroblast growth factor 16 [K04358]
- Fgf10 (138840774): (RefSeq) fibroblast growth factor 10 [K04358]
- 138841531: fibroblast growth factor 8 isoform X1 [K04358]
- Pdgfa (138834722): (RefSeq) platelet-derived growth factor subunit A isoform X1 [K04359]
- Ntrk2 (138836866): neurotrophic tyrosine kinase receptor type 2 [K04360; EC 2.7.10.1]
- Egfr (138809444): epidermal growth factor receptor [K04361; EC 2.7.10.1]
- Fgfr1 (138823161): fibroblast growth factor receptor 1 [K04362; EC 2.7.10.1]
- Pdgfra (138820902): platelet-derived growth factor receptor alpha [K04363; EC 2.7.10.1]
- Nfatc1 (138839188): nuclear factor of activated T-cells, cytoplasmic 1 [K04446]
- Camk2b (138822037): calcium/calmodulin-dependent protein kinase (CaM kinase) II [K04515; EC 2.7.11.17]
- Camk2g (138825913): calcium/calmodulin-dependent protein kinase (CaM kinase) II [K04515; EC 2.7.11.17]
- Camk2d (138827004): calcium/calmodulin-dependent protein kinase (CaM kinase) II [K04515; EC 2.7.11.17]
- Camk2a (138837500): calcium/calmodulin-dependent protein kinase (CaM kinase) II [K04515; EC 2.7.11.17]
- Grm1 (138818939): metabotropic glutamate receptor 1 [K04603]
- Grm5 (138836321): metabotropic glutamate receptor 5 [K04604]
- Gnal (138832142): guanine nucleotide-binding protein G(olf) subunit alpha [K04633]
- 138837019: guanine nucleotide-binding protein G(q) subunit alpha [K04634]
- 138807567: guanine nucleotide-binding protein subunit alpha-11 [K04635]
- Gna11 (138813917): guanine nucleotide-binding protein subunit alpha-11 [K04635]
- Sphk1 (138807481): sphingosine kinase [K04718; EC 2.7.1.91]
- Sphk2 (138812832): sphingosine kinase [K04718; EC 2.7.1.91]
- 138842005: nicotinic acetylcholine receptor alpha-7 [K04809]
- Cacna1b (138822362): voltage-dependent calcium channel N type alpha-1B [K04849]
- Cacna1d (138824612): voltage-dependent calcium channel L type alpha-1D [K04851]
- Cacna1e (138835779): voltage-dependent calcium channel R type alpha-1E [K04852]
- Cacna1f (138839606): voltage-dependent calcium channel L type alpha-1F [K04853]
- Cacna1g (138831164): voltage-dependent calcium channel T type alpha-1G [K04854]
- Cacna1h (138825401): voltage-dependent calcium channel T type alpha-1H [K04855]
- Cacna1i (138811768): voltage-dependent calcium channel T type alpha-1I [K04856]
- Cacna1s (138841200): voltage-dependent calcium channel L type alpha-1S [K04857]
- 138816317: inositol 1,4,5-triphosphate receptor type 1 [K04958]
- Itpr1 (138824767): inositol 1,4,5-triphosphate receptor type 1 [K04958]
- Itpr2 (138819987): inositol 1,4,5-triphosphate receptor type 2 [K04959]
- 138812390: ryanodine receptor 1 [K04961]
- Ryr2 (138805682): ryanodine receptor 2 [K04962]
- Ryr3 (138816165): ryanodine receptor 3 [K04963]
- Mcoln1 (138813851): mucolipin 1 [K04992]
- Mcoln2 (138817061): mucolipin 2 [K04993]
- Erbb2 (138831056): receptor tyrosine-protein kinase erbB-2 [K05083; EC 2.7.10.1]
- Erbb3 (138841857): receptor tyrosine-protein kinase erbB-3 [K05084; EC 2.7.10.1]
- Erbb4 (138824116): receptor tyrosine-protein kinase erbB-4 [K05085; EC 2.7.10.1]
- Pdgfrb (138837498): platelet-derived growth factor receptor beta [K05089; EC 2.7.10.1]
- Fgfr2 (138803946): fibroblast growth factor receptor 2 [K05093; EC 2.7.10.1]
- Fgfr3 (138826506): fibroblast growth factor receptor 3 [K05094; EC 2.7.10.1]
- Fgfr4 (138837589): fibroblast growth factor receptor 4 [K05095; EC 2.7.10.1]
- Flt1 (138814136): FMS-like tyrosine kinase 1 [K05096; EC 2.7.10.1]
- 138840241: FMS-like tyrosine kinase 1 [K05096; EC 2.7.10.1]
- Flt4 (138807960): FMS-like tyrosine kinase 4 [K05097; EC 2.7.10.1]
- 138819775: FMS-like tyrosine kinase 4 [K05097; EC 2.7.10.1]
- Kdr (138820897): kinase insert domain protein receptor [K05098; EC 2.7.10.1]
- Met (138809734): proto-oncogene tyrosine-protein kinase Met [K05099; EC 2.7.10.1]
- 138815830: macrophage-stimulating protein receptor-like isoform X1 [K05100; EC 2.7.10.1]
- Ntrk3 (138842061): neurotrophic tyrosine kinase, receptor type 3 [K05101; EC 2.7.10.1]
- Ret (138825983): proto-oncogene tyrosine-protein kinase Ret [K05126; EC 2.7.10.1]
- 138830009: proto-oncogene tyrosine-protein kinase Ret [K05126; EC 2.7.10.1]
- Grin1 (138822340): glutamate receptor ionotropic, NMDA 1 [K05208]
- Grin2a (138814544): glutamate receptor ionotropic, NMDA 2A [K05209]
- Grin2c (138807363): glutamate receptor ionotropic, NMDA 2C [K05211]
- Grin2d (138812838): glutamate receptor ionotropic, NMDA 2D [K05212]
- Grin3a (138819431): glutamate receptor ionotropic, NMDA 3A [K05213]
- Grin3b (138817839): glutamate receptor ionotropic, NMDA 3B [K05214]
- P2rx3 (138833563): P2X purinoceptor 3 [K05217]
- P2rx5 (138813340): P2X purinoceptor 5 [K05219]
- P2rx6 (138808286): P2X purinoceptor 6 [K05221]
- Vegfa (138828031): (RefSeq) vascular endothelial growth factor A, long form isoform X1 [K05448]
- Vegfc (138823274): (RefSeq) vascular endothelial growth factor C [K05449]
- Vegfd (138840478): (RefSeq) vascular endothelial growth factor D [K05449]
- Pdgfc (138820620): (RefSeq) platelet-derived growth factor C isoform X1 [K05450]
- 138821387: platelet-derived growth factor D isoform X1 [K05450]
- 138838829: platelet-derived growth factor D isoform X1 [K05450]
- Gdnf (138840735): (RefSeq) glial cell line-derived neurotrophic factor [K05452]
- Hgf (138809623): (RefSeq) hepatocyte growth factor isoform X1 [K05460]
- Drd5 (138820798): dopamine receptor D5 [K05840]
- 138812870: sodium/calcium exchanger 2 isoform X1 [K05849]
- 138814471: sodium/calcium exchanger 2 isoform X1 [K05849]
- Slc8a1 (138829224): (RefSeq) sodium/calcium exchanger 1 isoform X1 [K05849]
- Slc8a3 (138832917): (RefSeq) sodium/calcium exchanger 3 isoform X1 [K05849]
- Atp2b1 (138805088): P-type Ca2+ transporter type 2B [K05850; EC 7.2.2.10]
- 138822702: P-type Ca2+ transporter type 2B [K05850; EC 7.2.2.10]
- 138824809: P-type Ca2+ transporter type 2B [K05850; EC 7.2.2.10]
- Atp2b3 (138839991): P-type Ca2+ transporter type 2B [K05850; EC 7.2.2.10]
- Atp2b4 (138841158): P-type Ca2+ transporter type 2B [K05850; EC 7.2.2.10]
- Pln (138822554): (RefSeq) cardiac phospholamban [K05852]
- 138840927: sarcoplasmic/endoplasmic reticulum calcium ATPase 2 [K05853; EC 7.2.2.10]
- Plcd4 (138823631): phosphatidylinositol phospholipase C, delta [K05857; EC 3.1.4.11]
- Plcd3 (138830941): phosphatidylinositol phospholipase C, delta [K05857; EC 3.1.4.11]
- Plcd1 (138841643): phosphatidylinositol phospholipase C, delta [K05857; EC 3.1.4.11]
- 138806839: phosphatidylinositol phospholipase C, beta [K05858; EC 3.1.4.11]
- Plcb2 (138816201): phosphatidylinositol phospholipase C, beta [K05858; EC 3.1.4.11]
- Plcb1 (138816730): phosphatidylinositol phospholipase C, beta [K05858; EC 3.1.4.11]
- Plcb4 (138816731): phosphatidylinositol phospholipase C, beta [K05858; EC 3.1.4.11]
- 138824260: phosphatidylinositol phospholipase C, beta [K05858; EC 3.1.4.11]
- Plce1 (138826145): phosphatidylinositol phospholipase C, epsilon [K05860; EC 3.1.4.11]
- 138836079: phosphatidylinositol phospholipase C, epsilon [K05860; EC 3.1.4.11]
- Plcz1 (138820123): phosphatidylinositol phospholipase C, zeta [K05861; EC 3.1.4.11]
- Vdac1 (138807912): voltage-dependent anion channel protein 1 [K05862]
- 138811407: ADP/ATP translocase 4 [K05863]
- Slc25a4 (138823250): (RefSeq) ADP/ATP translocase 1 [K05863]
- 138826749: ADP/ATP translocase 4 [K05863]
- Slc25a5 (138840103): (RefSeq) ADP/ATP translocase 2 [K05863]
- Tnnc1 (138824517): troponin C, slow skeletal and cardiac muscles [K05865]
- Camk4 (138837350): calcium/calmodulin-dependent protein kinase IV [K05869; EC 2.7.11.17]
- Ptk2b (138823393): focal adhesion kinase 2 [K05871; EC 2.7.10.2]
- Ppp3r1 (138815237): serine/threonine-protein phosphatase 2B regulatory subunit [K06268]
- Ppp3r2 (138819456): serine/threonine-protein phosphatase 2B regulatory subunit [K06268]
- Phkb (138820250): phosphorylase kinase alpha/beta subunit [K07190]
- Phka1 (138840294): phosphorylase kinase alpha/beta subunit [K07190]
- 138840454: phosphorylase kinase alpha/beta subunit [K07190]
- Adcy1 (138822054): adenylate cyclase 1 [K08041; EC 4.6.1.1]
- Adcy2 (138841473): adenylate cyclase 2 [K08042; EC 4.6.1.1]
- Adcy3 (138829092): adenylate cyclase 3 [K08043; EC 4.6.1.1]
- Adcy4 (138829563): adenylate cyclase 4 [K08044; EC 4.6.1.1]
- Adcy7 (138820266): adenylate cyclase 7 [K08047; EC 4.6.1.1]
- Adcy8 (138806009): adenylate cyclase 8 [K08048; EC 4.6.1.1]
- Tgfa (138804594): (RefSeq) protransforming growth factor alpha [K08774]
- Camk1d (138805575): calcium/calmodulin-dependent protein kinase I [K08794; EC 2.7.11.17]
- 138822680: calcium/calmodulin-dependent protein kinase I [K08794; EC 2.7.11.17]
- 138824786: calcium/calmodulin-dependent protein kinase I [K08794; EC 2.7.11.17]
- Camk1g (138841009): calcium/calmodulin-dependent protein kinase I [K08794; EC 2.7.11.17]
- Ppif (138825935): peptidyl-prolyl isomerase F (cyclophilin D) [K09565; EC 5.2.1.8]
- Tnnc2 (138805339): troponin C, skeletal muscle [K12042]
- 138837703: nitric oxide synthase 1 isoform X1 [K13240; EC 1.14.13.39]
- Nos2 (138830379): nitric-oxide synthase, inducible [K13241; EC 1.14.13.39]
- Nos3 (138809933): nitric-oxide synthase, endothelial [K13242; EC 1.14.13.39]
- Pde1c (138821802): calcium/calmodulin-dependent 3',5'-cyclic nucleotide phosphodiesterase [K13755; EC 3.1.4.17]
- Pde1a (138825238): calcium/calmodulin-dependent 3',5'-cyclic nucleotide phosphodiesterase [K13755; EC 3.1.4.17]
- Pde1b (138841546): calcium/calmodulin-dependent 3',5'-cyclic nucleotide phosphodiesterase [K13755; EC 3.1.4.17]
- Tpcn2 (138818573): two pore calcium channel protein 2 [K14077]
- Vdac2 (138825923): voltage-dependent anion channel protein 2 [K15040]
- Vdac3 (138823134): voltage-dependent anion channel protein 3 [K15041]
- 138840938: calcium release-activated calcium channel protein 1 [K16056]
- Orai2 (138834856): calcium release-activated calcium channel protein 2 [K16057]
- Stim1 (138836449): (RefSeq) stromal interaction molecule 1 isoform X1 [K16059]
- 138806843: vascular endothelial growth factor B isoform X1 [K16858]
- Vegfb (138824256): (RefSeq) vascular endothelial growth factor B isoform X1 [K16858]
- 138806559: two pore calcium channel protein 1 [K16896]
- Tpcn1 (138826357): two pore calcium channel protein 1 [K16896]
- Nfatc2 (138805282): nuclear factor of activated T-cells, cytoplasmic 2 [K17332]
- Nfatc4 (138829593): nuclear factor of activated T-cells, cytoplasmic 4 [K17334]
- Pdgfb (138811756): (RefSeq) platelet-derived growth factor subunit B [K17386]
- Stim2 (138820929): (RefSeq) stromal interaction molecule 2 isoform X1 [K18196]
- Fgf1 (138837459): (RefSeq) fibroblast growth factor 1 isoform X1 [K18496]
- Fgf2 (138827034): (RefSeq) fibroblast growth factor 2 [K18497]
- Prkcb (138815053): classical protein kinase C beta type [K19662; EC 2.7.11.13]
- Prkcg (138812658): classical protein kinase C gamma type [K19663; EC 2.7.11.13]
- Mcu (138825889): (RefSeq) calcium uniporter protein, mitochondrial isoform X1 [K20858]
- Fgf23 (138816342): (RefSeq) fibroblast growth factor 23 [K22428]
- 138821377: sarcolipin [K22642]
- 138838746: sarcolipin [K22642]
- Mrln (138825767): (RefSeq) myoregulin [K22643]
- 138815842: LOW QUALITY PROTEIN: hepatocyte growth factor-like protein [K23441]
- Casq2 (138816577): calsequestrin 2 [K23445]
- Hrc (138812806): sarcoplasmic reticulum histidine-rich calcium-binding protein [K23450]
- Casq1 (138812120): calsequestrin 1 [K23468]
- Erln (138807484): (RefSeq) small integral membrane protein 6 [K26468]

The pathway described above: Calcium signaling pathway - Dipodomys merriami (Merriam's kangaroo rat)
KEGG pathway dmer04020
Class: Environmental Information Processing > Signal transduction
